Organism: Mucilaginibacter mali. Proteins placed by automatic annotation (unreviewed entries).

Sub-pathway: L-homoserine from L-aspartate
Step 1 of 3: aspartate kinase (EC 2.7.2.4). Genes: HQ865_07980 (A0A7D4UEZ9)
  L-aspartate + ATP = 4-phospho-L-aspartate + ADP [RHEA:23776]
Step 1 of 3: aspartate kinase (EC 2.7.2.4); homoserine dehydrogenase (EC 1.1.1.3). Genes: thrA (HQ865_24035, A0A7D4UFF7)
  L-aspartate + ATP = 4-phospho-L-aspartate + ADP [RHEA:23776]
  L-homoserine + NAD(+) = L-aspartate 4-semialdehyde + NADH + H(+) [RHEA:15757]
  L-homoserine + NADP(+) = L-aspartate 4-semialdehyde + NADPH + H(+) [RHEA:15761]
Step 2 of 3: aspartate-semialdehyde dehydrogenase (EC 1.2.1.11). Genes: asd (HQ865_19880, A0A7D4QVV1)
  L-aspartate 4-semialdehyde + phosphate + NADP(+) = 4-phospho-L-aspartate + NADPH + H(+) [RHEA:24284]
Step 3 of 3: homoserine dehydrogenase (EC 1.1.1.3). Genes: HQ865_09390 (A0A7D4UCZ0)
  L-homoserine + NADP(+) = L-aspartate 4-semialdehyde + NADPH + H(+) [RHEA:15761]

Sub-pathway: L-methionine from L-homocysteine (MetE route)
Step 1 of 1: 5-methyltetrahydropteroyltriglutamate--homocysteine S-methyltransferase (EC 2.1.1.14). Genes: metE (HQ865_16890, A0A7D4Q4X2)
  5-methyltetrahydropteroyltri-L-glutamate + L-homocysteine = tetrahydropteroyltri-L-glutamate + L-methionine [RHEA:21196]

Sub-pathway: L-methionine from L-homocysteine (MetH route)
Step 1 of 1: methionine synthase (EC 2.1.1.13). Genes: metH (HQ865_20005, A0A7D4QAD7)
  (6S)-5-methyl-5,6,7,8-tetrahydrofolate + L-homocysteine = (6S)-5,6,7,8-tetrahydrofolate + L-methionine [RHEA:11172]

Sub-pathway: O-acetyl-L-homoserine from L-homoserine
Step 1 of 1: homoserine O-acetyltransferase (EC 2.3.1.31). Genes: metX (HQ865_09385, A0A7D4UAH5)
  L-homoserine + acetyl-CoA = O-acetyl-L-homoserine + CoA [RHEA:13701]

Pathway: L-methionine biosynthesis via de novo pathway (amino-acid biosynthesis) in Mucilaginibacter mali.
